Cholesterol metabolism in Photobacterium phosphoreum
Subsystem of Photobacterium_phosphoreum_S39_bc34 (TheMEMOLab/SalmonMicrobialGenomeAtlas_SMGA), a genome-scale metabolic model of Photobacterium phosphoreum. It holds 4 reactions and 3 genes.

1. Dimethylallyltranstransferase, EC 2.5.1.1
   Dimethylallyl diphosphate + Isopentenyl diphosphate => Geranyl diphosphate + Diphosphate  (cytosol)
   Genes: Photobacterium_phosphoreum_S39_bc34__testmultiplegenomes.RAST.CDS.1199

2. Geranyltranstransferase, EC 2.5.1.10
   Geranyl diphosphate + Isopentenyl diphosphate => Farnesyl diphosphate + Diphosphate  (cytosol)
   Genes: Photobacterium_phosphoreum_S39_bc34__testmultiplegenomes.RAST.CDS.1199

3. Farnesyltranstransferase (Trans, Trans, Cis-Geranylgeranyl Diphosphate-Generating), EC 2.5.1.-
   Farnesyl diphosphate + Isopentenyl diphosphate => Diphosphate + trans,trans,cis-Geranylgeranyl diphosphate  (cytosol)
   Genes: Photobacterium_phosphoreum_S39_bc34__testmultiplegenomes.RAST.CDS.2429

4. Octaprenyl pyrophosphate synthase, EC 2.5.1.90
   Farnesyl diphosphate + 5 Isopentenyl diphosphate => all-trans-Octaprenyl diphosphate + 5 Diphosphate  (cytosol)
   Genes: Photobacterium_phosphoreum_S39_bc34__testmultiplegenomes.RAST.CDS.1552